Organism: Manihot esculenta
Source: MapMan bin assignment (MapMan store resource 540)

Nuclease (1):
- LOC110601280 (NAD-capped RNA hydrolase DXO1)

Exoribonuclease (1):
LOC110614829

MapMan bin: RNA processing > RNA homeostasis > non-canonical RNA decapping and decay
Identifier: 16.4.4
Parent bin: RNA processing > RNA homeostasis
Child terms with annotated genes: RNA processing > RNA homeostasis > non-canonical RNA decapping and decay > decapping nuclease (DXO1) (1); RNA processing > RNA homeostasis > non-canonical RNA decapping and decay > exoribonuclease (RAT1/XRN2) (1)
